UDP-alpha-D-xylose biosynthesis in Labilibaculum manganireducens

Class: Nucleotide-sugar biosynthesis. Proteins placed by automatic annotation (unreviewed entries).

Other members. Genes: BZG01_19195 (A0A2N3HTY4)
